Methionine and cysteine metabolism in Paenibacillus ihumii DSM 100664
Subsystem of AGORA2 Paenibacillus ihumii DSM 100664, a genome-scale metabolic model of Paenibacillus ihumii DSM 100664, version 2.01. It holds 27 reactions and 42 genes.
Reactions are grouped by the subsystem they have in other AGORA2 strains.

1. Methyltransferase, EC 2.1.1.-
   5 Methyltetrahydropteroyltri L glutamate + S-Adenosyl-L-homocysteine + proton ⇌ S-Adenosyl-L-methionine + Tetrahydropteroyltri L glutamate  (cytoplasm)
   Genes: BN2762_RS11555 or BN2762_RS18450

2. Adenosylhomocysteinase, EC 3.3.1.1
   S-Adenosyl-L-homocysteine + Water ⇌ Adenosine + L-homocysteine  (cytoplasm)
   Genes: BN2762_RS13415

3. O-Acetyl-L-homoserine acetate-lyase, EC 2.5.1.49
   O-Acetyl-L-homoserine + Reduced thioredoxin + thiosulfate(2-) ⇌ Acetate + proton + L-homocysteine + Sulfite + Oxidized thioredoxin  (cytoplasm)
   Genes: BN2762_RS01285

4. cysteine synthase (Thiosulfate), EC 2.5.1.47
   O-Acetyl-L-serine + Reduced thioredoxin + thiosulfate(2-) ⇌ Acetate + L-cysteine + proton + Sulfite + Oxidized thioredoxin  (cytoplasm)
   Genes: BN2762_RS24490 or BN2762_RS03595 or BN2762_RS24485 or BN2762_RS02185

5. Cysteine Transaminase, EC 2.6.1.1, 2.6.1.3
   2-Oxoglutarate + L-cysteine ⇌ L-glutamate + 3-mercaptopyruvate  (cytoplasm)
   Genes: BN2762_RS23190 or BN2762_RS07240 or BN2762_RS23945 or BN2762_RS11935 or BN2762_RS23180 or BN2762_RS09115 or BN2762_RS23940 or BN2762_RS00560 or BN2762_RS24475 or BN2762_RS22090

6. 2-keto-4-methylthiobutyrate transamination, EC 2.6.1.5, 2.6.1.57
   2-keto-4-methylthiobutyrate + L-glutamate → 2-Oxoglutarate + L-methionine  (cytoplasm)
   Genes: BN2762_RS15470

7. Methionine Adenosyltransferase, EC 2.5.1.6
   ATP + Water + L-methionine → S-Adenosyl-L-methionine + hydrogenphosphate + Diphosphate  (cytoplasm)
   Genes: BN2762_RS05785

8. L-methionine-S-oxide reductase, reversible, EC 1.8.4.13, 1.8.4.14
   L-Methionine Sulfoxide + Reduced thioredoxin ⇌ Water + L-methionine + Oxidized thioredoxin  (cytoplasm)
   Genes: BN2762_RS14410 or BN2762_RS00760

9. 5-MethyltetrahydrofolateL-homocysteine S-methyltransferase, EC 2.1.1.13
   5-Methyltetrahydrofolate + L-homocysteine ⇌ proton + L-methionine + 5,6,7,8-Tetrahydrofolate  (cytoplasm)
   Genes: BN2762_RS16315

10. O-Acetyl-L-homoserine succinate-lyase (adding cysteine), EC 2.5.1.48
   O-Acetyl-L-homoserine + L-cysteine → Acetate + L-cystathionine + proton  (cytoplasm)
   Genes: BN2762_RS22035

11. cystathionine b-lyase, EC 4.4.1.8
   L-cystathionine + Water → L-homocysteine + Ammonium + Pyruvate  (cytoplasm)
   Genes: BN2762_RS22030

12. 5 methyltetrahydropteroyltriglutamate homocysteine S methyltransferase, EC 2.1.1.14
   5 Methyltetrahydropteroyltri L glutamate + L-homocysteine → L-methionine + Tetrahydropteroyltri L glutamate  (cytoplasm)
   Genes: BN2762_RS11555 or BN2762_RS18450

13. O-succinylhomoserine lyase (L-cysteine), EC 2.5.1.48
   L-cysteine + O-Succinyl-L-homoserine → L-cystathionine + proton + Succinate  (cytoplasm)
   Genes: BN2762_RS01285 or BN2762_RS22035

14. S-adenosylhomocysteine nucleosidase reversible, EC 3.2.2.9
   S-Adenosyl-L-homocysteine + Water ⇌ Adenine + S-Ribosyl-L-homocysteine  (cytoplasm)
   Genes: BN2762_RS13895

15. 2-Hydroxy-3-keto-5-methylthiopentenyl-1-phosphate isomerase, EC 5.3.2.5
   2-Hydroxy-3-keto-5-methylthiopentenyl-1-phosphate → 2,3-diketo-5-methylthio-1-phosphopentane  (cytoplasm)
   Genes: BN2762_RS15450

16. Acireductone Synthase (Homo Sapiens)
   2,3-diketo-5-methylthio-1-phosphopentane + Water → 1,2-Dihydroxy-5-(Methylthio)Pent-1-En-3-One + proton + hydrogenphosphate  (cytoplasm)
   Genes: BN2762_RS15445

17. Acireductone Dixoygenase 1 (Homo Sapiens)
   1,2-Dihydroxy-5-(Methylthio)Pent-1-En-3-One + O2 → 2-keto-4-methylthiobutyrate + Formate + proton  (cytoplasm)
   Genes: BN2762_RS16310

18. homoserine O-trans-acetylase, EC 2.3.1.31
   Acetyl-CoA + L-homoserine ⇌ O-Acetyl-L-homoserine + Coenzyme A  (cytoplasm)
   Genes: BN2762_RS08735

19. O-acetylhomoserine (thiol)-lyase, EC 2.5.1.49
   O-Acetyl-L-homoserine + Hydrogen sulfide → Acetate + proton + L-homocysteine  (cytoplasm)
   Genes: BN2762_RS01285

20. homoserine O-succinyltransferase, EC 2.3.1.46
   L-homoserine + Succinyl-CoA → Coenzyme A + O-Succinyl-L-homoserine  (cytoplasm)
   Genes: BN2762_RS22040

21. O-succinylhomoserine lyase (H2S), irreversible, EC 4.2.99.9
   Hydrogen sulfide + O-Succinyl-L-homoserine → proton + L-homocysteine + Succinate  (cytoplasm)
   Genes: BN2762_RS01285 or BN2762_RS22035

22. O-succinylhomoserine lyase (elimination)
   Water + O-Succinyl-L-homoserine → 2-Oxobutanoate + proton + Ammonium + Succinate  (cytoplasm)
   Genes: BN2762_RS22035

23. L-methionine-R-sulfoxide reductase, EC 1.8.4.14
   L-methionine-R-sulfoxide + Reduced thioredoxin → Water + L-methionine + Oxidized thioredoxin  (cytoplasm)
   Genes: BN2762_RS00760

24. RE3009C
   Phosphoadenosine phosphosulfate + Reduced thioredoxin → 2 proton + adenosine 3,5-bismonophosphate(4-) + Sulfite + Oxidized thioredoxin  (cytoplasm)
   Genes: BN2762_RS00370 or BN2762_RS10175 or BN2762_RS01080 or BN2762_RS24690 or BN2762_RS04615

25. Serine acetyltransferase (EC 2.3.1.30)
   Acetyl-CoA + L-serine → O-Acetyl-L-serine + Coenzyme A  (cytoplasm)
   Genes: BN2762_RS00095

26. cysteine synthase, EC 2.5.1.47
   O-Acetyl-L-serine + Hydrogen sulfide → Acetate + L-cysteine + proton  (cytoplasm)
   Genes: BN2762_RS24485 or BN2762_RS02185 or BN2762_RS03595 or BN2762_RS24490

27. L-Serine Ammonia-Lyase Ec:4.3.1.17
   L-serine → Ammonium + Pyruvate  (cytoplasm)
   Genes: ((BN2762_RS23690 or BN2762_RS18380) and (BN2762_RS23685 or BN2762_RS18375)) or BN2762_RS25255

Genes: BN2762_RS11555, BN2762_RS18450, BN2762_RS13415, BN2762_RS13895, BN2762_RS01285, BN2762_RS24485, BN2762_RS02185, BN2762_RS03595, BN2762_RS24490, BN2762_RS23190, BN2762_RS07240, BN2762_RS23945, BN2762_RS11935, BN2762_RS23180, BN2762_RS09115, BN2762_RS23940, BN2762_RS00560, BN2762_RS24475, BN2762_RS22090, BN2762_RS22030, BN2762_RS16310, BN2762_RS15445, BN2762_RS15450, BN2762_RS08735, BN2762_RS22040, BN2762_RS05785, BN2762_RS22035, BN2762_RS14410, BN2762_RS00760, BN2762_RS16315, BN2762_RS00370, BN2762_RS10175, BN2762_RS01080, BN2762_RS24690, BN2762_RS04615, BN2762_RS00095, BN2762_RS15470, BN2762_RS23690, BN2762_RS18380, BN2762_RS23685, BN2762_RS18375, BN2762_RS25255